# Glycerophospholipid metabolism - Meiothermus taiwanensis
KEGG pathway mtai00564
Organism: Meiothermus taiwanensis (Prokaryotes > Bacteria > Deinococcota > Meiothermus)
Projected from a reference pathway through KEGG orthologs, so not all of it need apply to this organism.
Class: Metabolism > Lipid metabolism

## Reactions
- Phosphatidate => CDP-diacylglycerol. CTP + Phosphatidate <=> Diphosphate + CDP-diacylglycerol (R01799, EC 2.7.7.41). Catalysed by phosphatidate cytidylyltransferase: Mtai_v1c11750.
- 1,2-Diacyl-sn-glycerol => Phosphatidate. ATP + 1,2-Diacyl-sn-glycerol <=> ADP + Phosphatidate (R02240, EC 2.7.1.107). Catalysed by diacylglycerol kinase (ATP): Mtai_v1c11360.
- sn-Glycero-3-phosphocholine => sn-Glycerol 3-phosphate + Choline. sn-Glycero-3-phosphocholine + H2O <=> Choline + sn-Glycerol 3-phosphate (R01030, EC 3.1.4.46). Catalysed by glycerophosphoryl diester phosphodiesterase: Mtai_v1c27180.
- sn-Glycerol 3-phosphate <=> Glycerone phosphate. sn-Glycerol 3-phosphate + NAD+ <=> Glycerone phosphate + NADH + H+ (R00842, EC 1.1.1.94). Catalysed by glycerol-3-phosphate dehydrogenase (NAD(P)+): Mtai_v1c05620.
- 1-Acyl-sn-glycerol 3-phosphate => Phosphatidate. Phosphatidate + CoA <=> 1-Acyl-sn-glycerol 3-phosphate + Acyl-CoA (R02241, EC 2.3.1.51). Catalysed by 1-acyl-sn-glycerol-3-phosphate acyltransferase: Mtai_v1c01400.
- sn-Glycerol 3-phosphate <=> Glycerone phosphate. sn-Glycerol 3-phosphate + NADP+ <=> Glycerone phosphate + NADPH + H+ (R00844, EC 1.1.1.94). Catalysed by glycerol-3-phosphate dehydrogenase (NAD(P)+): Mtai_v1c05620.
- sn-Glycerol 3-phosphate <=> Glycerone phosphate. sn-Glycerol 3-phosphate + FAD <=> Glycerone phosphate + FADH2 (R00848, EC 1.1.5.3). Catalysed by glycerol-3-phosphate dehydrogenase: Mtai_v1c02000.
- sn-Glycerol 3-phosphate => 1-Acyl-sn-glycerol 3-phosphate. Acyl phosphate + sn-Glycerol 3-phosphate <=> 1-Acyl-sn-glycerol 3-phosphate + Orthophosphate (R12241, EC 2.3.1.275). Catalysed by acyl phosphate:glycerol-3-phosphate acyltransferase: Mtai_v1c23020, Mtai_v1c20850, Mtai_v1c04990.
- sn-Glycero-3-phosphoethanolamine => Ethanolamine + sn-Glycerol 3-phosphate. sn-Glycero-3-phosphoethanolamine + H2O <=> Ethanolamine + sn-Glycerol 3-phosphate (R01470, EC 3.1.4.46). Catalysed by glycerophosphoryl diester phosphodiesterase: Mtai_v1c27180.
